Organism: Hyphomonas johnsonii MHS-2. Proteins placed by automatic annotation (unreviewed entries).

Sub-pathway: menaquinol from 1,4-dihydroxy-2-naphthoate
Step 2 of 2: demethylmenaquinone methyltransferase (EC 2.1.1.163); 2-methoxy-6-polyprenyl-1,4-benzoquinol methylase (EC 2.1.1.201). Genes: ubiE (HJO_10189, A0A059FP52)
  a 2-demethylmenaquinol + S-adenosyl-L-methionine = a menaquinol + S-adenosyl-L-homocysteine + H(+) [RHEA:42640]
  a 2-methoxy-6-(all-trans-polyprenyl)benzene-1,4-diol + S-adenosyl-L-methionine = a 5-methoxy-2-methyl-3-(all-trans-polyprenyl)benzene-1,4-diol + S-adenosyl-L-homocysteine + H(+) [RHEA:28286]

Pathway: menaquinone biosynthesis (quinol/quinone metabolism) in Hyphomonas johnsonii MHS-2.
